Organism: Acinetobacter calcoaceticus. Proteins placed by automatic annotation (unreviewed entries).

Member: UDP-N-acetylglucosamine diphosphorylase (EC 2.7.7.23); glucosamine-1-phosphate N-acetyltransferase (EC 2.3.1.157). Genes: glmU (EC844_10449, A0A4R1Y8E4)
  N-acetyl-alpha-D-glucosamine 1-phosphate + UTP + H(+) = UDP-N-acetyl-alpha-D-glucosamine + diphosphate [RHEA:13509]
  alpha-D-glucosamine 1-phosphate + acetyl-CoA = N-acetyl-alpha-D-glucosamine 1-phosphate + CoA + H(+) [RHEA:13725]
Member: UDP-3-O-(3-hydroxymyristoyl)glucosamine N-acyltransferase (EC 2.3.1.191). Genes: lpxD (EC844_10521, A0A4V2R1F5)
  a UDP-3-O-[(3R)-3-hydroxyacyl]-alpha-D-glucosamine + a (3R)-hydroxyacyl-[ACP] = a UDP-2-N,3-O-bis[(3R)-3-hydroxyacyl]-alpha-D-glucosamine + holo-[ACP] + H(+) [RHEA:53836]
Member: lipid-A-disaccharide synthase (EC 2.4.1.182). Genes: lpxB (EC844_12659, A0A4R1XJS1)
  a lipid X + a UDP-2-N,3-O-bis[(3R)-3-hydroxyacyl]-alpha-D-glucosamine = a lipid A disaccharide + UDP + H(+) [RHEA:67828]

Pathway: LPS lipid A biosynthesis (bacterial outer membrane biogenesis) in Acinetobacter calcoaceticus.
